L-methionine biosynthesis via de novo pathway in Hoskinsella hominis

Class: Amino-acid biosynthesis. Proteins placed by automatic annotation (unreviewed entries).

Sub-pathway: L-homoserine from L-aspartate
Step 1 of 3: aspartate kinase (EC 2.7.2.4). Genes: H9Q80_10660 (A0A7G9GIX1), H9Q80_08395 (A0A7G9GT11)
  L-aspartate + ATP = 4-phospho-L-aspartate + ADP [RHEA:23776]
Step 2 of 3: aspartate-semialdehyde dehydrogenase (EC 1.2.1.11). Genes: asd (H9Q80_10665, A0A7G9GIX2)
  L-aspartate 4-semialdehyde + phosphate + NADP(+) = 4-phospho-L-aspartate + NADPH + H(+) [RHEA:24284]
Step 3 of 3: homoserine dehydrogenase (EC 1.1.1.3). Genes: H9Q80_10655 (A0A7G9GIX0)
  L-homoserine + NADP(+) = L-aspartate 4-semialdehyde + NADPH + H(+) [RHEA:15761]

Sub-pathway: L-methionine from L-homocysteine (MetH route)
Step 1 of 1: methionine synthase (EC 2.1.1.13). Genes: H9Q80_12745 (A0A7G9GU31)
  (6S)-5-methyl-5,6,7,8-tetrahydrofolate + L-homocysteine = (6S)-5,6,7,8-tetrahydrofolate + L-methionine [RHEA:11172]

Sub-pathway: O-acetyl-L-homoserine from L-homoserine
Step 1 of 1: homoserine O-acetyltransferase (EC 2.3.1.31). Genes: metAA (H9Q80_18010, A0A7G9GMT1)
  L-homoserine + acetyl-CoA = O-acetyl-L-homoserine + CoA [RHEA:13701]
